Organism: Desulfovibrio desulfuricans IC1, genome GCF_017815575.1 (Thermodesulfobacteriota); 9 of 12 orthologous groups of one pathway present.

- AtpA, FoF1-type ATP synthase, alpha subunit (COG0056; EC 7.1.2.2): J8J02_RS14460 (WP_022658955.1, 502 aa)
- AtpD, FoF1-type ATP synthase, beta subunit (COG0055; EC 7.1.2.2): J8J02_RS14470 (WP_022658957.1, 473 aa)
- AtpG, FoF1-type ATP synthase, gamma subunit (COG0224; EC 7.1.2.2): J8J02_RS14465 (WP_022658956.1, 294 aa)
- AtpH, FoF1-type ATP synthase, delta subunit (COG0712; EC 7.1.2.2): J8J02_RS14455 (WP_022658954.1, 183 aa)
- AtpC, FoF1-type ATP synthase, epsilon subunit (COG0355; EC 7.1.2.2): J8J02_RS14475 (WP_022658958.1, 133 aa)
- AtpB, FoF1-type ATP synthase, membrane subunit a (COG0356; EC 7.1.2.2): J8J02_RS13965 (WP_209818269.1, 234 aa)
- AtpF, FoF1-type ATP synthase, membrane subunit b or b' (COG0711; EC 7.1.2.2): J8J02_RS14445 (WP_209818315.1, 139 aa), J8J02_RS14450 (WP_209818316.1, 193 aa)
- AtpE, FoF1-type ATP synthase, membrane subunit c/Archaeal/vacuolar-type H+-ATPase, subunit K (COG0636; EC 7.1.2.2): J8J02_RS13970 (WP_022658856.1, 107 aa)
- AtpZ, FoF1-type ATP synthase AtpZ/Atp1/AtpQ subunit, putative Ca2+/Mg2+ transporter (COG5336; EC 7.1.2.2): J8J02_RS13955 (WP_022658854.1, 130 aa)
Not found in this genome: AtpI (COG3312), Atp1 (COG5756), AtpR (COG5757)

Pathway or system: FoF1-type ATP synthase.
